Organism: Mus musculus (translated from human by orthology)
Evidence: text mining, prediction, high-throughput screens or automatic expansion of pathway diagrams; not curated as such by hand

Text-mined or predicted regulation:
Transcription factors without a cited paper, each regulates transcription of [this gene product]: Cebpa [ARACNe-GTEx, HOCOMOCO, JASPAR, PAZAR, DoRothEA confidence B]; Ctcf [HOCOMOCO, JASPAR, PAZAR, DoRothEA confidence C]; E2f1, Egr1, Esr1, Foxa1, Hnf4a, Mitf, Stat1, Tfap2c [PAZAR, DoRothEA confidence D]

Target: Irx6
Identifier: Q8BFT1